Organism: Calamus simplicifolius
Source: MapMan bin assignment (PLAZA 5.0)

Genes assigned to this bin (2):
- CALSI_Maker00021651
- CALSI_Maker00026238

MapMan bin: Chromatin organisation > post-translational histone modification > histone lysine methylation > AOD group histone demethylase activities > lysine-specific demethylase (LDL3)
Identifier: 12.3.3.7.2
Parent bin: Chromatin organisation > post-translational histone modification > histone lysine methylation > AOD group histone demethylase activities
